DTTP biosynthesis in Mohoua ochrocephala

Class: Pyrimidine metabolism. Proteins placed by automatic annotation (unreviewed entries).

Member: thymidylate synthase (EC 2.1.1.45). Genes: Tyms (MOHOCH_R09636, A0A7K7XVG5)
  dUMP + (6R)-5,10-methylene-5,6,7,8-tetrahydrofolate = 7,8-dihydrofolate + dTMP [RHEA:12104]
